Organism: Siccibacter turicensis. Proteins placed by automatic annotation (unreviewed entries).

Sub-pathway: 2-oxobutanoate from L-threonine
Step 1 of 1: threonine ammonia-lyase (EC 4.3.1.19); L-serine ammonia-lyase (EC 4.3.1.17). Genes: ilvA (C7G83_18635, A0A2P8VEP8)
  L-threonine = 2-oxobutanoate + NH4(+) [RHEA:22108]
  L-serine = pyruvate + NH4(+) [RHEA:19169]

Sub-pathway: L-isoleucine from 2-oxobutanoate
Step 1 of 4: acetolactate synthase (EC 2.2.1.6). Genes: C7G83_18615 (A0A2P8VEQ5), C7G83_14990 (A0A2P8VH77), C7G83_14995 (A0A2P8VH98)
  2 pyruvate + H(+) = (2S)-2-acetolactate + CO2 [RHEA:25249]
Step 2 of 4: ketol-acid reductoisomerase (NADP(+)) (EC 1.1.1.86); ketol-acid reductoisomerase [NAD(P)(+)] (EC 1.1.1.383). Genes: ilvC (C7G83_18645, A0A2P8VER1)
  (2R)-2,3-dihydroxy-3-methylbutanoate + NADP(+) = (2S)-2-acetolactate + NADPH + H(+) [RHEA:22068]
  (2R,3R)-2,3-dihydroxy-3-methylpentanoate + NADP(+) = (S)-2-ethyl-2-hydroxy-3-oxobutanoate + NADPH + H(+) [RHEA:13493]
Step 3 of 4: dihydroxy-acid dehydratase (EC 4.2.1.9). Genes: ilvD (C7G83_14720, A0A2P8VH13)
  (2R)-2,3-dihydroxy-3-methylbutanoate = 3-methyl-2-oxobutanoate + H2O [RHEA:24809]
Step 3 of 4: dihydroxy-acid dehydratase (EC 4.2.1.9). Genes: ilvD (C7G83_18630, A0A2P8VEP2)
  (2R,3R)-2,3-dihydroxy-3-methylpentanoate = (S)-3-methyl-2-oxopentanoate + H2O [RHEA:27694]
  (2R)-2,3-dihydroxy-3-methylbutanoate = 3-methyl-2-oxobutanoate + H2O [RHEA:24809]
Step 4 of 4: branched-chain-amino-acid transaminase (EC 2.6.1.42). Genes: ilvE (C7G83_18625, A0A2P8VES0)
  L-leucine + 2-oxoglutarate = 4-methyl-2-oxopentanoate + L-glutamate [RHEA:18321]
  L-isoleucine + 2-oxoglutarate = (S)-3-methyl-2-oxopentanoate + L-glutamate [RHEA:24801]
  L-valine + 2-oxoglutarate = 3-methyl-2-oxobutanoate + L-glutamate [RHEA:24813]

Pathway: L-isoleucine biosynthesis (amino-acid biosynthesis) in Siccibacter turicensis.
